EMBL GEMs Treponema porcinum ATCC BAA 908: Alternate Carbon Metabolism
Organism: Treponema porcinum ATCC BAA 908
46 reactions and 41 genes.
The model file names no subsystems; reactions are grouped by the subsystem or pathway that their identifiers have in BiGG, VMH, KEGG or MetaCyc, so a group may be only a fragment of its pathway.

1. Arabinose-5-phosphate isomerase, EC 5.3.1.13
   D-Ribulose 5-phosphate <-> D-Arabinose 5-phosphate  (cytosol)

2. N-acetylmuramate 6-phosphate hydrolase, EC 4.2.1.126
   N-acetylmuramate 6-phosphate + H2O -> N-Acetyl-D-glucosamine 6-phosphate + D-Lactate  (cytosol)

3. N-acetylmannosamine 6-phosphate epimerase, EC 5.1.3.9
   N-Acetyl-D-mannosamine 6-phosphate <-> N-Acetyl-D-glucosamine 6-phosphate  (cytosol)

4. N-acetyl-D-mannosamine kinase, EC 2.7.1.60
   N-Acetyl-D-mannosamine + ATP -> N-Acetyl-D-mannosamine 6-phosphate + ADP + H+  (cytosol)
   Genes: hprK [WP_078933373_1]

5. L-fucose isomerase, EC 5.3.1.3
   D Arabinose <-> D-Ribulose  (cytosol)
   Genes: mutS [WP_078933253_1]

6. 3,5-cyclic-nucleotide phosphodiesterase
   H2O + Cyclic diguanosine monophosphate -> H+ + 5-Phosphoguanylyl(3->5)guanosine  (cytosol)
   Genes: WP_078932252.1 or B5D55_RS02790 [WP_078932472_1] or B5D55_RS03580 [WP_078932631_1] or B5D55_RS04425 [WP_078932787_1] or B5D55_RS04735 [WP_078932844_1] or WP_078933192.1 or B5D55_RS08770 [WP_078933638_1] or WP_078933671.1

7. 2-dehydro-3-deoxygluconokinase, EC 2.7.1.45
   2-Dehydro-3-deoxy-D-gluconate + ATP -> 2-Dehydro-3-deoxy-D-gluconate 6-phosphate + ADP + H+  (cytosol)
   Genes: B5D55_RS08325 [WP_078933548_1]

8. Fructose-1-phosphate kinase, EC 2.7.1.56
   ATP + D-Fructose 1-phosphate -> ADP + D-Fructose 1,6-bisphosphate + H+  (cytosol)
   Genes: B5D55_RS04850 [WP_078932865_1]

9. D-galactose 1-phosphatase, EC 3.1.3.94
   Alpha-D-Galactose 1-phosphate + H2O -> D-Galactose + Phosphate  (periplasm)
   Genes: B5D55_RS04315 [WP_078932766_1]

10. A-galactosidase (melibiose), EC 3.2.1.22
   H2O + Melibiose -> D-Galactose + D-Glucose  (cytosol)
   Genes: B5D55_RS01265 [WP_078932160_1] or B5D55_RS01965 [WP_078932315_1]

11. Galactokinase, EC 2.7.1.6
   ATP + D-Galactose <-> ADP + Alpha-D-Galactose 1-phosphate + H+  (cytosol)
   Genes: B5D55_RS05425 [WP_078933072_1]

12. Galactitol-1-phosphate dehydrogenase, EC 1.1.1.251, 1.1.1.
   Galactitol 1-phosphate + NAD+ <-> H+ + NADH + D-Tagatose 6-phosphate  (cytosol)

13. Phosphofructokinase, EC 2.7.1.56
   ATP + D-Tagatose 6-phosphate -> ADP + H+ + D-Tagatose 1,6-biphosphate  (cytosol)
   Genes: B5D55_RS00295 [WP_078931986_1] or B5D55_RS04850 [WP_078932865_1]

14. Tagatose-bisphosphate aldolase, EC 4.1.2.40
   D-Tagatose 1,6-biphosphate <-> Dihydroxyacetone phosphate + Glyceraldehyde 3-phosphate  (cytosol)

15. Alkaline phosphatase, EC 3.1.3.2
   Dihydroxyacetone phosphate + H2O -> Dihydroxyacetone + Phosphate  (cytosol)
   Genes: B5D55_RS03360 [WP_078932588_1]

16. Hydroxypyruvate isomerase, EC 5.3.1.22
   Hydroxypyruvate <-> 2-Hydroxy-3-oxopropanoate  (cytosol)

17. Tartronate semialdehyde reductase, EC 1.1.1.60
   2-Hydroxy-3-oxopropanoate + H+ + NADH <-> (R)-Glycerate + NAD+  (cytosol)

18. Hydroxypyruvate reductase (NADH), EC 1.1.1.81
   H+ + Hydroxypyruvate + NADH -> (R)-Glycerate + NAD+  (cytosol)
   Genes: B5D55_RS04265 [WP_078932756_1]

19. Ketoinositol reductase
   Myo-Inositol + NADP+ <-> H+ + NADPH + 2-Inosose  (cytosol)
   Genes: B5D55_RS08825 [WP_078933646_1]

20. Lacaldehyde reductase (S-propane-1,2-diol forming), EC 1.1.1.77
   H+ + L-Lactaldehyde + NADH <-> (S)-Propane-1,2-diol + NAD+  (cytosol)
   Genes: B5D55_RS10100 [WP_078933893_1]

21. Methylisocitrate lyase, EC 4.1.3.30
   Methylisocitrate <-> Pyruvate + Succinate  (cytosol)

22. Maltose trehalose isomerase, EC 5.4.99.16
   Trehalose <-> Maltose  (cytosol)
   Genes: WP_078934079.1

23. Amylomaltase (maltotriose), EC 2.4.1.25
   Maltose + Maltotriose -> D-Glucose + Maltotetraose  (cytosol)
   Genes: malQ [WP_078933577_1]

24. Amylomaltase (maltotetraose), EC 2.4.1.25
   Maltose + Maltotetraose -> D-Glucose + Maltopentaose  (cytosol)
   Genes: malQ [WP_078933577_1]

25. Amylomaltase (maltopentaose), EC 2.4.1.25
   Maltose + Maltopentaose -> D-Glucose + Maltohexaose  (cytosol)
   Genes: malQ [WP_078933577_1]

26. Amylomaltase (maltohexaose), EC 2.4.1.25
   Maltose + Maltohexaose -> D-Glucose + Maltoheptaose  (cytosol)
   Genes: malQ [WP_078933577_1]

27. Maltodextrin glucosidase (maltoheptaose), EC 3.2.1.20
   H2O + Maltoheptaose -> D-Glucose + Maltohexaose  (cytosol)
   Genes: B5D55_RS01265 [WP_078932160_1] or B5D55_RS01965 [WP_078932315_1] or WP_078934079.1

28. Maltodextrin glucosidase (maltohexaose), EC 3.2.1.20
   H2O + Maltohexaose -> D-Glucose + Maltopentaose  (cytosol)
   Genes: B5D55_RS01265 [WP_078932160_1] or B5D55_RS01965 [WP_078932315_1] or WP_078934079.1

29. Maltodextrin glucosidase (maltopentaose), EC 3.2.1.74
   H2O + Maltopentaose -> D-Glucose + Maltotetraose  (cytosol)
   Genes: B5D55_RS01265 [WP_078932160_1] or B5D55_RS01965 [WP_078932315_1] or WP_078934079.1

30. Maltodextrin glucosidase (maltotetraose)
   H2O + Maltotetraose -> D-Glucose + Maltotriose  (cytosol)
   Genes: B5D55_RS01265 [WP_078932160_1] or B5D55_RS01965 [WP_078932315_1] or B5D55_RS05940 [WP_078933090_1] or WP_078934079.1

31. Maltodextrin glucosidase (maltotriose), EC 3.2.1.20
   H2O + Maltotriose -> D-Glucose + Maltose  (cytosol)
   Genes: B5D55_RS01265 [WP_078932160_1] or B5D55_RS01965 [WP_078932315_1] or B5D55_RS05940 [WP_078933090_1] or WP_078934079.1

32. 2-Oxobutanoate formate lyase, EC 2.3.1.54
   2-Oxobutanoate + CoA -> Formate + Propanoyl-CoA  (cytosol)
   Genes: pflB [WP_078932549_1] or (pflA [WP_078932548_1] and pflB [WP_078932549_1])

33. 2-methylcitrate synthase, EC 2.3.3.5
   H2O + Oxaloacetate + Propanoyl-CoA -> 2-Methylcitrate + CoA + H+  (cytosol)
   Genes: B5D55_RS07200 [WP_078933336_1]

34. Phosphate acetyltransferase, EC 2.3.1.8
   Phosphate + Propanoyl-CoA -> CoA + Propanoyl phosphate  (cytosol)
   Genes: pta [WP_078933445_1]

35. Propionate kinase, EC 2.7.2.15
   ADP + Propanoyl phosphate <-> ATP + Propionate (n-C3:0)  (cytosol)
   Genes: B5D55_RS03725 [WP_078932659_1]

36. 2-oxopent-4-enoate hydratase, EC 4.2.1.80
   H2O + 2-Oxopent-4-enoate -> 4-Hydroxy-2-oxopentanoate  (cytosol)

37. 4-hydroxy-2-oxopentanoate aldolase, EC 4.1.3.39
   4-Hydroxy-2-oxopentanoate -> Acetaldehyde + Pyruvate  (cytosol)
   Genes: B5D55_RS07295 [WP_078933353_1]

38. Phosphoglycolate phosphatase, EC 3.1.3.18
   2-Phosphoglycolate + H2O -> Glycolate + Phosphate  (cytosol)
   Genes: B5D55_RS00545 [WP_078932028_1] or B5D55_RS01450 [WP_078932198_1] or B5D55_RS05840 [WP_078933062_1] or B5D55_RS08710 [WP_078933628_1]

39. Phosphoglucomutase, EC 5.4.2.5
   D-Glucose 1-phosphate <-> D-Glucose 6-phosphate  (cytosol)
   Genes: B5D55_RS01845 [WP_078932292_1] or B5D55_RS05840 [WP_078933062_1] or WP_078933324.1

40. Phosphomannomutase, EC 5.4.2.8
   D-Mannose 1-phosphate <-> D-Mannose 6-phosphate  (cytosol)
   Genes: B5D55_RS06740 [WP_078933243_1] or WP_078933324.1

41. Mannose-6-phosphate isomerase, EC 5.3.1.8
   D-Mannose 6-phosphate <-> D-Fructose 6-phosphate  (cytosol)
   Genes: B5D55_RS09845 [WP_078933846_1]

42. Phosphopentomutase 2 (deoxyribose), EC 5.4.2.7
   2-Deoxy-D-ribose 1-phosphate <-> 2-Deoxy-D-ribose 5-phosphate  (cytosol)

43. Deoxyribose-phosphate aldolase, EC 4.1.2.4
   2-Deoxy-D-ribose 5-phosphate -> Acetaldehyde + Glyceraldehyde 3-phosphate  (cytosol)
   Genes: deoC [WP_078933052_1]

44. Sucrose hydrolyzing enzyme, EC 3.2.1.48
   H2O + Sucrose -> D-Fructose + D-Glucose  (cytosol)
   Genes: WP_078934079.1

45. Hexokinase (D-fructose:ATP), EC 2.7.1.4
   ATP + D-Fructose -> ADP + D-Fructose 6-phosphate + H+  (cytosol)

46. UDPglucose 4-epimerase, EC 5.1.3.2
   UDPglucose <-> UDPgalactose  (cytosol)
   Genes: B5D55_RS05670 [WP_078933035_1] or galE [WP_078933414_1]